Lipopolysaccharide biosynthesis in Candidatus Blochmanniella pennsylvanica str. BPEN
Subsystem of KBase model GCF_000011745.1, a genome-scale metabolic model of Candidatus Blochmanniella pennsylvanica str. BPEN. It holds 18 reactions and 11 genes.
The model file names no subsystems; reactions are grouped by the subsystem or pathway that their identifiers have in BiGG, VMH, KEGG or MetaCyc, so a group may be only a fragment of its pathway.

- H2O + Phosphoenolpyruvate + D-Arabinose5-phosphate -> Phosphate + 3-Deoxy-D-manno-octulosonate8-phosphate in the cytosol. phosphoenolpyruvate:D-arabinose-5-phosphate C-(1-carboxyvinyl)transferase (phosphate-hydrolysing, 2-carboxy-2-oxoethyl-forming) (EC 2.5.1.55, 4.1.2.16), encoded by BPEN_RS01775.
- H2O + 3-Deoxy-D-manno-octulosonate8-phosphate -> Phosphate + KDO in the cytosol. 3-Deoxy-D-manno-octulosonate-8-phosphate 8-phosphohydrolase (EC 3.1.3.45), no gene assigned.
- CTP + KDO -> PPi + H+ + CMP-KDO in the cytosol. CTP:3-deoxy-D-manno-octulosonate cytidylyltransferase (EC 2.7.7.38), encoded by BPEN_RS01905.
- CMP-KDO + Lipid IV(A) -> CMP + H+ + KDO-lipid IV(A) in the cytosol. CMP-3-deoxy-D-manno-oct-2-ulosonate:lipid IVA 3-deoxy-D-manno-oct-2-ulosonate transferase (EC 2.4.99.12), no gene assigned.
- CMP-KDO + KDO-lipid IV(A) -> CMP + H+ + kdo2-lipid iva in the cytosol. CMP-3-deoxy-D-manno-oct-2-ulosonate:(KDO)-lipid IVA 3-deoxy-D-manno-oct-2-ulosonate transferase (EC 2.4.99.13), no gene assigned.
- kdo2-lipid iva + Dodecanoyl-ACP -> Lauroyl-KDO2-lipid IV(A) + ACP in the cytosol. Endotoxin Synthesis (lauroyl transferase) (EC 2.3.1.-, 2.3.1.241), encoded by BPEN_RS02080.
- Lauroyl-KDO2-lipid IV(A) + Myristoyl-ACP -> kdo2-lipid a + ACP in the cytosol. Endotoxin Synthesis (myristoyl transferase) (EC 2.3.1.-), no gene assigned.
- UDP-N-acetylglucosamine + H+ + HMA -> UDP-3-O-(beta-hydroxymyristoyl)-N-acetylglucosamine + ACP in the cytosol. (R)-3-Hydroxytetradecanoly-[acyl-carrier-protein]:UDP-N-acetyl-glucosamine 3-O-(3-hydroxytetradecanoyl)transferase (EC 2.3.1.129), encoded by BPEN_RS01430.
- H2O + UDP-3-O-(beta-hydroxymyristoyl)-N-acetylglucosamine <-> Acetate + UDP-3-O-(beta-hydroxymyristoyl)-D-glucosamine in the cytosol. UDP-3-O-[(3R)-3-hydroxymyristoyl]-N-acetylglucosamine amidohydrolase (EC 3.5.1.108), encoded by BPEN_RS00740.
- UDP-3-O-(beta-hydroxymyristoyl)-D-glucosamine + HMA -> UDP-2,3-bis(3-hydroxytetradecanoyl)glucosamine + ACP in the cytosol. (3R)-3-hydroxymyristoyl-[acyl-carrier protein]:UDP-3-O-[(3R)-3-hydroxymyristoyl]-alpha-D-glucosamine N-acetyltransferase (EC 2.3.1.191), encoded by BPEN_RS01420.
- UDP-2,3-bis(3-hydroxytetradecanoyl)glucosamine + Lipid X <-> UDP + Lipid A disaccharide in the cytosol. UDP-2,3-bis(3-hydroxytetradecanoyl)glucosamine:2,3-bis-(3-hydroxytetradecanoyl)-alpha-D-glucosaminyl-1-phosphate 2,3-bis(3-hydroxytetradecanoyl)-glucosaminyltransferase (EC 2.4.1.182), encoded by BPEN_RS01435.
- ATP + Lipid A disaccharide <-> ADP + H+ + Lipid IV(A) in the cytosol. ATP:2,3,2',3'-tetrakis(3-hydroxytetradecanoyl)-D-glucosaminyl-beta-D-1,6-glucosaminyl-alpha-phosphate 4-O'-phosphotransferase (EC 2.7.1.130), encoded by BPEN_RS01910.
- H2O + UDP-2,3-bis(3-hydroxytetradecanoyl)glucosamine -> 2 H+ + UMP + Lipid X in the cytosol. UDP-2,3-bis[(3R)-3-hydroxymyristoyl]-alpha-D-glucosamine 2,3-bis[(3R)-3-hydroxymyristoyl]-beta-D-glucosaminyl 1-phosphate phosphohydrolase (EC 3.6.1.54), encoded by BPEN_RS01530.
- Sedoheptulose7-phosphate -> D-Glycero-D-manno-heptose7-phosphate in the cytosol. D-glycero-beta-D-manno-heptose-7-phosphate aldose-ketose-isomerase (EC 5.3.1.28), no gene assigned.
- ATP + D-Glycero-D-manno-heptose7-phosphate -> ADP + H+ + D-Glycero-D-manno-heptose1-7-bisphosphate in the cytosol. ATP:D-glycero-beta-D-manno-heptose 7-phosphate 1-phosphotransferase (EC 2.7.1.167), no gene assigned.
- H2O + D-Glycero-D-manno-heptose1-7-bisphosphate -> Phosphate + D-Glycero-D-manno-heptose1-phosphate in the cytosol. D-glycero-beta-D-manno-heptose 1,7-bisphosphate 7-phosphohydrolase (EC 3.1.3.82), encoded by BPEN_RS01465.
- ATP + D-Glycero-D-manno-heptose1-phosphate -> PPi + ADP-D-glycero-D-manno-heptose in the cytosol. ATP:D-glycero-beta-D-manno-heptose 1-phosphate adenylyltransferase (EC 2.7.7.70), no gene assigned.
- ADP-D-glycero-D-manno-heptose <-> ADP-L-glycero-D-manno-heptose in the cytosol. ADP-D-glycero-D-manno-heptose 6-epimerase (EC 5.1.3.20), encoded by BPEN_RS03110.

Genes: BPEN_RS01910, BPEN_RS01775, BPEN_RS01465, BPEN_RS01435, BPEN_RS01420, BPEN_RS00740, BPEN_RS01905, BPEN_RS02080, BPEN_RS01430, BPEN_RS01530, BPEN_RS03110